Gluconeogenesis in Candidatus Rickettsiella viridis

Class: Carbohydrate biosynthesis. Proteins placed by automatic annotation (unreviewed entries).

Member: glucose-6-phosphate isomerase (EC 5.3.1.9). Genes: pgi (RVIR1_11320, A0A2Z5UVE2)
  alpha-D-glucose 6-phosphate = beta-D-fructose 6-phosphate [RHEA:11816]
Member: triose-phosphate isomerase (EC 5.3.1.1). Genes: tpiA (RVIR1_11550, A0A2Z5UVU8)
  D-glyceraldehyde 3-phosphate = dihydroxyacetone phosphate [RHEA:18585]
Member: phosphoenolpyruvate carboxykinase (ATP) (EC 4.1.1.49). Genes: pckA (RVIR1_01230, A0A2Z5UUN4)
  oxaloacetate + ATP = phosphoenolpyruvate + ADP + CO2 [RHEA:18617]
